Staphylococcus lugdunensis SL122

Carbohydrate-active enzymes of this genome, by CAZy family (locus or protein name [GenBank protein]).
Taxonomy ID: 28035
Lineage: cellular organisms; Bacteria; Bacillati; Bacillota; Bacilli; Caryophanales; Staphylococcaceae; Staphylococcus
Glycoside Hydrolases (GH) in 17 proteins; GlycosylTransferases (GT) in 23 proteins; Carbohydrate Esterases (CE) in 2 proteins; Carbohydrate-Binding Modules (CBM) in 5 proteins

GH1 (2): FO459_00355 (LacG) [QEX25393.1]; FO459_10410 [QEX27231.1]
GH13 (2): FO459_08025 (TreC) [QEX26782.1]; FO459_03190 [QEX27693.1]
GH20 (1): FO459_08695 [QEX26911.1]
GH25 (1): FO459_08310 [QEX26837.1]
GH32 (2): FO459_08435 [QEX26861.1]; FO459_01080 [QEX25515.1]
GH73 (6): FO459_10040 [QEX27160.1]; FO459_00325 [QEX25388.1]; FO459_01960 [QEX25649.1]; FO459_09065 [QEX26974.1]; FO459_05265 [QEX26273.1]; FO459_12120 [QEX27559.1]
GH170 (1): FO459_12085 [QEX27552.1]
GHnc (2): FO459_10610 [QEX27271.1]; FO459_00810 [QEX25469.1]
GT2 (8): FO459_10465 [QEX27242.1]; FO459_09465 [QEX27053.1]; FO459_10460 [QEX27241.1]; FO459_06740 [QEX26555.1]; FO459_07020 [QEX26609.1]; FO459_08690 (PgaC) [QEX26910.1]; FO459_07045 [QEX26614.1]; FO459_07425 [QEX26690.1]
GT4 (7): FO459_07025 [QEX26610.1]; FO459_10170 [QEX27184.1]; FO459_10650 [QEX27279.1]; FO459_11865 [QEX27508.1]; FO459_11050 [QEX27355.1]; FO459_03400 (BshA) [QEX25921.1]; FO459_10185 [QEX27187.1]
GT26 (1): FO459_07075 [QEX26620.1]
GT28 (2): FO459_05405 [QEX26299.1]; FO459_03715 [QEX25982.1]
GT51 (3): FO459_02160 [QEX25687.1]; FO459_03440 [QEX25929.1]; FO459_01450 [QEX25587.1]
GT119 (2): FO459_04955 [QEX26215.1]; FO459_00865 [QEX25479.1]
CE4 (1): FO459_08680 (IcaB) [QEX26908.1]
CE9 (1): FO459_09840 (NagA) [QEX27123.1]
CBM50 (3): FO459_04415 [QEX26113.1]; FO459_06475 [QEX26503.1]; FO459_03290 (EbpS) [QEX25899.1]
CBM50+CBM50 (1): FO459_06920 [QEX26589.1]
CBM50+CBM50+CBM50 (1): FO459_08075 [QEX26791.1]